MapMan bin: Photosynthesis > photophosphorylation > photosystem II > repair and reassembly cycle > assembly factor (CYP38)
Species: Actinidia chinensis
Database: MapMan bin assignment (PLAZA 5.0)
Identifier: 1.1.1.4.8
Parent bin: Photosynthesis > photophosphorylation > photosystem II > repair and reassembly cycle

Genes assigned to this bin (1):
- Actinidia16931
